A KEGG organism pathway
Organism: Tachyglossus aculeatus (Australian echidna) (Eukaryotes > Animals > Mammals > Monotremata)
Projected from a reference pathway through KEGG orthologs, so not all of it need apply to this organism.
Only part of this genome's gene assignments is listed here.

## Interactions and regulation (reference wiring, genes placed by orthology)
ATP is linked to RHOA/119929709 [RHOA] (relation type not given).
RHOA/119929709 [RHOA] indirectly activates CFL2/CFL1.
Potassium cation is linked to the complex of 119941451 [CASP1] + 119933269 [NLRP3] + 119942572 [PYCARD] (relation type not given).
The complex of 119941451 [CASP1] + 119933269 [NLRP3] + 119942572 [PYCARD] activates 119934295 [IL1B].
3',5'-Cyclic AMP is linked to MAPK13 group (MAPK13, MAPK14, MAPK11, MAPK12) and MAPK3 (relation type not given).
MAPK13 group activates FOS/JUN by phosphorylation.
MAPK3 activates FOS/JUN by phosphorylation.
SERPING1 inhibits the complex of C1R + C1S + C1QA/C1QB/C1QC.
The complex of C1R + C1S + C1QA/C1QB/C1QC activates the complex of 119946756 [C4] + C2.
The complex of 119946756 [C4] + C2 indirectly activates C5.
119930968 [C4BPA] inhibits 119946756 [C4].
IRF1 induces expression of IL12A/IL12B.
IRF8 induces expression of IL12A/IL12B.
TLR4 activates the complex of MYD88 + TIRAP and TICAM2.
TLR4 indirectly activates MAPK3 and GNAI1/GNAI3/GNAI2 by phosphorylation.
TICAM2 activates TICAM1.
TICAM1 indirectly activates IRF3.
GNAI1/GNAI3/GNAI2 indirectly activates MAPK13 group, MAPK8/MAPK10/MAPK9 and MAPK3 by phosphorylation.
MAPK8/MAPK10/MAPK9 activates FOS/JUN by phosphorylation.
MYD88 activates the complex of IRAK1 + IRAK4.
The complex of IRAK1 + IRAK4 activates TRAF6.
TRAF6 indirectly activates MAPK13 group and MAPK8/MAPK10/MAPK9 by phosphorylation.
TRAF6 indirectly activates NFKB1/RELA/119941757 [RELA].
NOD1 indirectly activates 119934109 [IL1A]/119934295 [IL1B].
119934109 [IL1A]/119934295 [IL1B] indirectly activates NOS2.

## Genes
C1R (119946556): complement component 1, r subcomponent [K01330; EC 3.4.21.41]
C1S (119946461): complement component 1, s subcomponent [K01331; EC 3.4.21.42]
C2 (119947147): complement component 2 [K01332; EC 3.4.21.43]
119941451: caspase 1 [K01370; EC 3.4.22.36]
119920928: calmodulin [K02183]
119921013: calmodulin [K02183]
CALM1 (119927533): calmodulin [K02183]
CALM2 (119932203): calmodulin [K02183]
CALM3 (119945714): calmodulin [K02183]
CALML4 (119945936): calmodulin [K02183]
CASP3 (119935767): caspase 3 [K02187; EC 3.4.22.56]
NFKB1 (119947659): nuclear factor NF-kappa-B p105 subunit [K02580]
TNF (119947339): tumor necrosis factor superfamily, member 2 [K03156]
TRAF6 (119943574): TNF receptor-associated factor 6 [K03175; EC 2.3.2.27]
C1QA (119928338): complement C1q subcomponent subunit A [K03986]
C1QB (119928410): complement C1q subcomponent subunit B [K03987]
C1QC (119928494): complement C1q subcomponent subunit C [K03988]
119946756: complement component 4 [K03989]
C5 (119926547): complement component 5 [K03994]
SERPING1 (119943753): C1 inhibitor [K04001]
119930968: C4b-binding protein alpha chain-like [K04002]
MAPK3 (119942057): mitogen-activated protein kinase 1/3 [K04371; EC 2.7.11.24]
FOS (119925518): proto-oncogene protein c-fos [K04379]
119934109: interleukin 1 alpha [K04383]
CD14 (119949485): monocyte differentiation antigen CD14 [K04391]
CASP7 (119938344): caspase 7 [K04397; EC 3.4.22.60]
119939056: caspase 7 [K04397; EC 3.4.22.60]
MAPK8 (119925914): mitogen-activated protein kinase 8/9/10 (c-Jun N-terminal kinase) [K04440; EC 2.7.11.24]
MAPK10 (119947643): mitogen-activated protein kinase 8/9/10 (c-Jun N-terminal kinase) [K04440; EC 2.7.11.24]
MAPK9 (119949288): mitogen-activated protein kinase 8/9/10 (c-Jun N-terminal kinase) [K04440; EC 2.7.11.24]
MAPK13 (119930896): p38 MAP kinase [K04441; EC 2.7.11.24]
MAPK14 (119930897): p38 MAP kinase [K04441; EC 2.7.11.24]
MAPK11 (119937134): p38 MAP kinase [K04441; EC 2.7.11.24]
MAPK12 (119937152): p38 MAP kinase [K04441; EC 2.7.11.24]
JUN (119933602): transcription factor AP-1 [K04448]
119929709: Ras homolog gene family, member A [K04513]
RHOA (119950347): Ras homolog gene family, member A [K04513]
119934295: interleukin 1 beta [K04519]
GNAI1 (119920815): guanine nucleotide-binding protein G(i) subunit alpha [K04630]
GNAI3 (119930569): guanine nucleotide-binding protein G(i) subunit alpha [K04630]
GNAI2 (119950279): guanine nucleotide-binding protein G(i) subunit alpha [K04630]
MYD88 (119936248): myeloid differentiation primary response protein MyD88 [K04729]
IRAK1 (119929556): interleukin-1 receptor-associated kinase 1 [K04730; EC 2.7.11.1]
IRAK4 (119949964): interleukin-1 receptor-associated kinase 4 [K04733; EC 2.7.11.1]
119941757: transcription factor p65 [K04735]
RELA (119943910): transcription factor p65 [K04735]
LY96 (119945560): lymphocyte antigen 96 [K05400]
TIRAP (119934846): toll-interleukin 1 receptor (TIR) domain-containing adaptor protein [K05403]
IL6 (119922828): interleukin 6 [K05405]
IL12A (119930961): interleukin 12A [K05406]
TICAM2 (119947941): TRIF-related adaptor molecule [K05409]
IRF3 (119933288): interferon regulatory factor 3 [K05411]
IL12B (119949842): interleukin 12B [K05425]
IL23A (119933701): interleukin 23 subunit alpha [K05426]
IL10 (119930891): interleukin 10 [K05443]
ITGB1 (119936233): integrin beta 1 [K05719]
CFL2 (119936987): cofilin [K05765]
CFL1 (119943413): cofilin [K05765]
TICAM1 (119949917): toll-like receptor adapter molecule 1 [K05842]
ITGB2 (119930736): integrin beta 2 [K06464]
ITGA5 (119932931): integrin alpha 5 [K06484]
NOD1 (119920264): nucleotide-binding oligomerization domain-containing protein 1 [K08727]
IRF1 (119950345): interferon regulatory factor 1 [K09444]
119925713: pulmonary surfactant-associated protein A [K10067]
IRF8 (119934923): interferon regulatory factor 8 [K10155]
TLR4 (119926752): toll-like receptor 4 [K10160]
119942572: apoptosis-associated speck-like protein containing a CARD [K12799]
119933269: NACHT, LRR and PYD domains-containing protein 3 [K12800]
NOS2 (119939281): nitric-oxide synthase, inducible [K13241; EC 1.14.13.39]

The pathway described above: Pertussis - Tachyglossus aculeatus (Australian echidna)
KEGG pathway tacu05133
Class: Human Diseases > Infectious disease: bacterial
